A KEGG organism pathway
Organism: Erwinia pyrifoliae DSM 12163 (Prokaryotes > Bacteria > Enterobacteria > Erwinia)
The steps and any description are KEGG's general ones. This genome's genes are matched to them by orthology.

Reactions
- Benzoyl phosphate => Benzoate. Benzoyl phosphate + H2O <=> Benzoate + Orthophosphate (R01421, EC 3.6.1.7). Catalysed by acylphosphatase: yccX (EPYR_02401).
- Phenol => 4-Hydroxybenzoate. 4-Hydroxybenzoate <=> Phenol + CO2 (R01238, EC 4.1.1.61). Catalysed by flavin prenyltransferase: ubiX (EPYR_01312).

This pathway is Aminobenzoate degradation - Erwinia pyrifoliae DSM 12163.
KEGG pathway epr00627
Class: Metabolism > Xenobiotics biodegradation and metabolism
